One subsystem of EMBL GEMs Singulisphaera acidiphila DSM 18658, a genome-scale metabolic model of Singulisphaera acidiphila DSM 18658: 5 reactions and 4 genes.
The model file names no subsystems; reactions are grouped by the subsystem or pathway that their identifiers have in BiGG, VMH, KEGG or MetaCyc, so a group may be only a fragment of its pathway.

- ATP + Deamino-NAD+ + L-Glutamine + H2O → AMP + L-Glutamate + H+ + NAD+ + Diphosphate in the cytosol. Nicotinate-mononucleotide adenylyltransferase (EC 6.3.5.1), encoded by WP_015247949.1.
- H2O + NMN → Phosphate + N Ribosylnicotinamide C11H15N2O5 in the cytosol. Nicotinamide ribonucleotide phosphohydrolase (EC 3.1.3.5), encoded by WP_015246472.1.
- Phosphate + N Ribosylnicotinamide C11H15N2O5 ⇌ H+ + Nicotinamide + Alpha-D-Ribose 1-phosphate in the cytosol. Purine nucleoside phosphorylase (EC 2.4.2.1), encoded by WP_015244865.1 or WP_015244982.1.
- H+ + Nicotinate + Alpha-D-Ribose 1-phosphate → Phosphate + Nicotinate D-ribonucleoside in the cytosol. Nucleotide phosphatase (EC 2.4.2.1), encoded by WP_015244865.1.
- ATP + Nicotinate D-ribonucleoside → ADP + H+ + Nicotinate D-ribonucleotide in the cytosol. Nicotinate D-ribonucleotide synthase (ATP) (EC 2.7.1.173), encoded by WP_015246472.1.

Subsystem: NAD Metabolism